A KEGG organism pathway
Organism: Crystallibacter crystallopoietes (Prokaryotes > Bacteria > Actinomycetota > Crystallibacter)
Derived from the reference map by orthology, which does not show that the pathway is active here.

Genes
* AC20117_04040: sulfatase modifying factor 1 (C-alpha-formyglycine-generating enzyme 1) [K13444; EC 1.8.3.7]
* AC20117_09055: sulfatase modifying factor 1 (C-alpha-formyglycine-generating enzyme 1) [K13444; EC 1.8.3.7]
* AC20117_09455: hypothetical protein [K24915]

This pathway is Lysosome - Crystallibacter crystallopoietes.
KEGG pathway acry04142
Class: Cellular Processes > Transport and catabolism

Lysosomes are membrane-delimited organelles in animal cells serving as the cell's main digestive compartment to which all sorts of macromolecules are delivered for degradation. They contain more than 40 hydrolases in an acidic environment (pH of about 5). After synthesis in the ER, lysosomal enzymes are decorated with mannose-6-phosphate residues, which are recognized by mannose-6-phosphate receptors in the trans-Golgi network. They are packaged into clathrin-coated vesicles and are transported to late endosomes. Substances for digestion are acquired by the lysosomes via a series of processes including endocytosis, phagocytosis, and autophagy.
